Organism: Oryza alta
Source: MapMan bin assignment (PLAZA 5.0)

Genes assigned to this bin (13):
GWHGAZTO075313 GWHGAZTO041747 GWHGAZTO014734 GWHGAZTO076661 GWHGAZTO074827 GWHGAZTO014736 GWHGAZTO018876 GWHGAZTO025387 GWHGAZTO089461 GWHGAZTO024713 GWHGAZTO066327 GWHGAZTO026771 GWHGAZTO066330

MapMan bin: Carbohydrate metabolism > nucleotide sugar biosynthesis > UDP-D-glucuronic acid biosynthesis > UDP-D-glucose 6-dehydrogenase
Identifier: 3.13.3.1
Parent bin: Carbohydrate metabolism > nucleotide sugar biosynthesis > UDP-D-glucuronic acid biosynthesis
